Polypeptide chain elongation in Pontibacter arcticus

Class: Protein biosynthesis. Proteins placed by automatic annotation (unreviewed entries).

Other members. Genes: efp (DP923_14590, A0A364RC95)
